Ergothioneine biosynthesis in Streptomyces paludis

Class: Amino-acid biosynthesis. Proteins placed by automatic annotation (unreviewed entries).

Member: glutamate--cysteine ligase (EC 6.3.2.2). Genes: egtA (DVK44_31785, A0A345HXW1)
  L-cysteine + L-glutamate + ATP = gamma-L-glutamyl-L-cysteine + ADP + phosphate + H(+) [RHEA:13285]
Member: L-histidine N(alpha)-methyltransferase (EC 2.1.1.44). Genes: egtD (DVK44_31770, A0A345HXV8)
  L-histidine + 3 S-adenosyl-L-methionine = hercynine + 3 S-adenosyl-L-homocysteine + 3 H(+) [RHEA:38471]
Member: gamma-glutamyl hercynylcysteine S-oxide synthase (EC 1.14.99.50). Genes: egtB (DVK44_31780, A0A345HXW0)
  gamma-L-glutamyl-L-cysteine + hercynine + O2 = gamma-L-glutamyl-hercynylcysteine S-oxide + H2O [RHEA:42672]
Member: gamma-glutamyl hercynylcysteine S-oxide hydrolase (EC 3.5.1.118). Genes: egtC (DVK44_31775, A0A345HXV9)
  gamma-L-glutamyl-hercynylcysteine S-oxide + H2O = S-(hercyn-2-yl)-L-cysteine S-oxide + L-glutamate [RHEA:42684]
